iMM1865 (Mouse-GEM): Fatty acid oxidation (part 5 of 5)
Organism: Mus musculus
961 reactions and 84 genes.

- H2O + 11Z,14Z,17Z-Eicosatrienoyl Coenzyme A → H+ + CoA + 11Z,14Z,17Z-Eicosatrienoic Acid in the cytoplasm. Palmitoyl Coenzyme A Hydrolase, encoded by Acot7 or Acot2 or Baat or Acot4 or Acot3 or Acot6.
- H2O + 13Z,16Z,19Z-Docosatrienoyl Coenzyme A → H+ + CoA + 13Z,16Z,19Z-Docosatrienoic Acid in the cytoplasm. Palmitoyl Coenzyme A Hydrolase, encoded by Acot7 or Acot2 or Baat or Acot4 or Acot3 or Acot6.
- H2O + 13Z,16Z-Docosadienoyl Coenzyme A → H+ + CoA + 13Z,16Z-Docosadienoic Acid in the cytoplasm. Palmitoyl Coenzyme A Hydrolase, encoded by Acot7 or Acot2 or Baat or Acot4 or Acot3 or Acot6.
- 11 NAD+ + 11 CoA + 7 Oxygen + 11 H2O + 12Z,15Z,18Z,21Z-Tetracosatetraenoyl Coenzyme A → 11 H+ + 11 NADH + 12 Acetyl Coenzyme A + 7 Hydrogen Peroxide in the peroxisome. HMR 3053, no gene assigned.
- 11 NAD+ + 11 CoA + 6 Oxygen + 11 H2O + (9Z,12Z,15Z,18Z,21Z)-Tetracosapentaenoyl Coenzyme A → 11 H+ + 11 NADH + 12 Acetyl Coenzyme A + 6 Hydrogen Peroxide in the peroxisome. HMR 3054, no gene assigned.
- 11 NAD+ + 11 CoA + 11 Oxygen + 11 H2O + (9Z,12Z,15Z,18Z)-Tetracosatetraenoyl Coenzyme A → 3 H+ + 11 NADH + 12 Acetyl Coenzyme A + 11 Hydrogen Peroxide in the peroxisome. HMR 3055, no gene assigned.
- 10 NAD+ + 10 CoA + 10 Oxygen + 10 H2O + Tricosanoyl Coenzyme A → 10 H+ + 10 NADH + 10 Acetyl Coenzyme A + 10 Hydrogen Peroxide + Propanoyl Coenzyme A in the peroxisome. HMR 3056, no gene assigned.
- Oxygen + Hexacosanoyl Coenzyme A → Hydrogen Peroxide + (2E)-Hexacosenoyl Coenzyme A in the peroxisome. Acyl Coenzyme A Oxidase, encoded by Acox3 or Acox1.
- H2O + (2E)-Hexacosenoyl Coenzyme A → 3-Hydroxyhexacosanoyl Coenzyme A in the peroxisome. Enoyl Coenzyme A Hydratase, encoded by Ehhadh.
- NAD+ + 3-Hydroxyhexacosanoyl Coenzyme A → H+ + NADH + 3-Oxohexacosyl Coenzyme A in the peroxisome. 3-Hydroxyacyl Coenzyme A Dehydrogenase, encoded by Ehhadh or Hsd17b4.
- CoA + 3-Oxohexacosyl Coenzyme A → Acetyl Coenzyme A + Tetracosanoyl Coenzyme A in the peroxisome. Acetyl CoA acyltransferase  tetracosanoyl CoA   peroxisomal, encoded by Acaa1b.
- FAD + Docosanoyl Coenzyme A → FADH2 + (2E)-Docosenoyl Coenzyme A in the mitochondrion. Medium-Chain Acyl Coenzyme A Dehydrogenase, encoded by Acadvl or Acadl or Acadm or Acad9.
- H2O + (2E)-Docosenoyl Coenzyme A → 3-Hydroxydocosanoyl Coenzyme A in the mitochondrion. Enoyl Coenzyme A Hydratase, encoded by Hadha or Echs1.
- NAD+ + 3-Hydroxydocosanoyl Coenzyme A → H+ + NADH + 3-Oxodocosanoyl Coenzyme A in the mitochondrion. 3-Hydroxyacyl Coenzyme A Dehydrogenase, encoded by Hsd17b10 or Hadha or Hadh.
- CoA + 3-Oxodocosanoyl Coenzyme A → Acetyl Coenzyme A + Arachidoyl Coenzyme A in the mitochondrion. Acetyl Coenzyme A C-Acyltransferase, encoded by Hadha or Hadhb or Acaa2.
- FAD + Heneicosanoyl Coenzyme A → FADH2 + (2E)-Heneicosenoyl Coenzyme A in the mitochondrion. Medium-Chain Acyl Coenzyme A Dehydrogenase, encoded by Acadvl or Acadl or Acadm or Acad9.
- H2O + (2E)-Heneicosenoyl Coenzyme A → 3-Hydroxyheneicosanoyl Coenzyme A in the mitochondrion. Enoyl Coenzyme A Hydratase, encoded by Hadha or Echs1.
- NAD+ + 3-Hydroxyheneicosanoyl Coenzyme A → H+ + NADH + 3-Oxoheneicosanoyl Coenzyme A in the mitochondrion. 3-Hydroxyacyl Coenzyme A Dehydrogenase, encoded by Hsd17b10 or Hadha or Hadh.
- CoA + 3-Oxoheneicosanoyl Coenzyme A → Acetyl Coenzyme A + Nonadecanoyl Coenzyme A in the mitochondrion. Acetyl Coenzyme A C-Acyltransferase, encoded by Hadha or Hadhb or Acaa2.
- FAD + Nonadecanoyl Coenzyme A → FADH2 + (2E)-Nonadecenoyl Coenzyme A in the mitochondrion. Medium-Chain Acyl Coenzyme A Dehydrogenase, encoded by Acadvl or Acadl or Acadm or Acad9.
- H2O + (2E)-Nonadecenoyl Coenzyme A → 3-Hydroxynonadecanoyl Coenzyme A in the mitochondrion. Enoyl Coenzyme A Hydratase, encoded by Hadha or Echs1.
- NAD+ + 3-Hydroxynonadecanoyl Coenzyme A → H+ + NADH + 3-Oxononadecanoyl Coenzyme A in the mitochondrion. 3-Hydroxyacyl Coenzyme A Dehydrogenase, encoded by Hsd17b10 or Hadha or Hadh.
- CoA + 3-Oxononadecanoyl Coenzyme A → Acetyl Coenzyme A + Heptadecanoyl Coenzyme A in the mitochondrion. Acetyl Coenzyme A C-Acyltransferase, encoded by Hadha or Hadhb or Acaa2.
- FAD + Docosenoyl Coenzyme A → FADH2 + Trans,Cis-2,13-Docosadienoyl Coenzyme A in the mitochondrion. Medium-Chain Acyl Coenzyme A Dehydrogenase, encoded by Acadvl or Acadl or Acadm or Acad9.
- H2O + Trans,Cis-2,13-Docosadienoyl Coenzyme A → 3(S)-Hydroxy-13Cis-Docosenoyl Coenzyme A in the mitochondrion. Enoyl Coenzyme A Hydratase, encoded by Hadha or Echs1.
- NAD+ + 3(S)-Hydroxy-13Cis-Docosenoyl Coenzyme A → H+ + NADH + 3-Oxo-13Cis-Docosenoyl Coenzyme A in the mitochondrion. 3-Hydroxyacyl Coenzyme A Dehydrogenase, encoded by Hsd17b10 or Hadha or Hadh.
- CoA + 3-Oxo-13Cis-Docosenoyl Coenzyme A → Acetyl Coenzyme A + 11Z-Eicosenoyl Coenzyme A in the mitochondrion. Acetyl Coenzyme A C-Acyltransferase, encoded by Hadha or Hadhb or Acaa2.
- FAD + 11Z-Eicosenoyl Coenzyme A → FADH2 + Trans,Cis-2,11-Eicosadienoyl Coenzyme A in the mitochondrion. Medium-Chain Acyl Coenzyme A Dehydrogenase, encoded by Acadvl or Acadl or Acadm or Acad9.
- H2O + Trans,Cis-2,11-Eicosadienoyl Coenzyme A → 3(S)-Hydroxy-11-Cis-Eicosenoyl Coenzyme A in the mitochondrion. Enoyl Coenzyme A Hydratase, encoded by Hadha or Echs1.
- NAD+ + 3(S)-Hydroxy-11-Cis-Eicosenoyl Coenzyme A → H+ + NADH + 3-Oxo-11-Cis-Eicosenoyl Coenzyme A in the mitochondrion. 3-Hydroxyacyl Coenzyme A Dehydrogenase, encoded by Hsd17b10 or Hadha or Hadh.
- CoA + 3-Oxo-11-Cis-Eicosenoyl Coenzyme A → Acetyl Coenzyme A + Octadecenoyl Coenzyme A (N-C18:1 Coenzyme A) in the mitochondrion. Acetyl Coenzyme A C-Acyltransferase, encoded by Hadha or Hadhb or Acaa2.
- FAD + 13Z-Eicosenoyl Coenzyme A → FADH2 + Trans,Cis-2,13-Eicosadienoyl Coenzyme A in the mitochondrion. Medium-Chain Acyl Coenzyme A Dehydrogenase, encoded by Acadvl or Acadl or Acadm or Acad9.
- H2O + Trans,Cis-2,13-Eicosadienoyl Coenzyme A → 3(S)-Hydroxy-13-Cis-Eicosenoyl Coenzyme A in the mitochondrion. Enoyl Coenzyme A Hydratase, encoded by Hadha or Echs1.
- NAD+ + 3(S)-Hydroxy-13-Cis-Eicosenoyl Coenzyme A → H+ + NADH + 3-Oxo-13-Cis-Eicosenoyl Coenzyme A in the mitochondrion. 3-Hydroxyacyl Coenzyme A Dehydrogenase, encoded by Hsd17b10 or Hadha or Hadh.
- CoA + 3-Oxo-13-Cis-Eicosenoyl Coenzyme A → Acetyl Coenzyme A + 11Z-Octadecenoyl Coenzyme A in the mitochondrion. Acetyl Coenzyme A C-Acyltransferase, encoded by Hadha or Hadhb or Acaa2.
- FAD + 11Z-Octadecenoyl Coenzyme A → FADH2 + Trans,Cis-Octadeca-2,11-Dienoyl Coenzyme A in the mitochondrion. Medium-Chain Acyl Coenzyme A Dehydrogenase, encoded by Acadvl or Acadl or Acadm or Acad9.
- H2O + Trans,Cis-Octadeca-2,11-Dienoyl Coenzyme A → (S)-3-Hydroxy-11-Cis-Octadecenoyl Coenzyme A in the mitochondrion. Enoyl Coenzyme A Hydratase, encoded by Hadha or Echs1.
- NAD+ + (S)-3-Hydroxy-11-Cis-Octadecenoyl Coenzyme A → H+ + NADH + 3-Oxo-11-Cis-Octadecenoyl Coenzyme A in the mitochondrion. 3-Hydroxyacyl Coenzyme A Dehydrogenase, encoded by Hsd17b10 or Hadha or Hadh.
- CoA + 3-Oxo-11-Cis-Octadecenoyl Coenzyme A → Acetyl Coenzyme A + Palmitoleyl Coenzyme A in the mitochondrion. Acetyl Coenzyme A C-Acyltransferase, encoded by Hadha or Hadhb or Acaa2.
- Oxygen + 17Z-Hexacosenoyl Coenzyme A → Hydrogen Peroxide + Trans,Cis-2,17-Hexacosadienoyl Coenzyme A in the peroxisome. Acyl Coenzyme A Oxidase, encoded by Acox3 or Acox1.
- H2O + Trans,Cis-2,17-Hexacosadienoyl Coenzyme A → 3(S)-Hydroxy-Hexacosenoyl Coenzyme A in the peroxisome. Enoyl Coenzyme A Hydratase, encoded by Ehhadh.
- NAD+ + 3(S)-Hydroxy-Hexacosenoyl Coenzyme A → H+ + NADH + 3-Oxo-Hexacosenoyl Coenzyme A in the peroxisome. 3-Hydroxyacyl Coenzyme A Dehydrogenase, encoded by Ehhadh or Hsd17b4.
- CoA + 3-Oxo-Hexacosenoyl Coenzyme A → Acetyl Coenzyme A + Cis-15-Tetracosenoyl Coenzyme A in the peroxisome. Acetyl Coenzyme A C-Acyltransferase, encoded by Acaa1b or Myo5b.
- 3 NAD+ + 3 CoA + 3 Oxygen + 3 H2O + Cis-15-Tetracosenoyl Coenzyme A → 3 H+ + 3 NADH + 3 Acetyl Coenzyme A + 3 Hydrogen Peroxide + Octadecenoyl Coenzyme A (N-C18:1 Coenzyme A) in the peroxisome. Beta oxidation of long chain fatty acid, encoded by (Hsd17b4 and Acaa1b and Acox1) or (Acox1 and Acaa1b and Ehhadh) or (Acox1 and Hsd17b4 and Acaa1b) or (Acaa1b and Acox1 and Ehhadh).
- Oxygen + Octadecenoyl Coenzyme A (N-C18:1 Coenzyme A) → Hydrogen Peroxide + Trans,Cis-Octadeca-2,9-Dienoyl Coenzyme A in the peroxisome. Acyl Coenzyme A Oxidase, encoded by Acox3 or Acox1.
- H2O + Trans,Cis-Octadeca-2,9-Dienoyl Coenzyme A → (S)-3-Hydroxyoleyleoyl Coenzyme A in the peroxisome. Enoyl Coenzyme A Hydratase, encoded by Ehhadh.
- NAD+ + (S)-3-Hydroxyoleyleoyl Coenzyme A → H+ + NADH + 3-Oxooleoyl Coenzyme A in the peroxisome. 3-Hydroxyacyl Coenzyme A Dehydrogenase, encoded by Ehhadh or Hsd17b4.
- CoA + 3-Oxooleoyl Coenzyme A → Acetyl Coenzyme A + 7Z-Hexadecenoyl Coenzyme A in the peroxisome. Acetyl Coenzyme A C-Acyltransferase, encoded by Acaa1b or Myo5b.
- Oxygen + 7Z-Hexadecenoyl Coenzyme A → Hydrogen Peroxide + Trans,Cis-Hexadeca-2,7-Dienoyl Coenzyme A in the peroxisome. Acyl Coenzyme A Oxidase, encoded by Acox3 or Acox1.
- H2O + Trans,Cis-Hexadeca-2,7-Dienoyl Coenzyme A → (S)-3-Hydroxy-7-Hexadecenoyl Coenzyme A in the peroxisome. Enoyl Coenzyme A Hydratase, encoded by Ehhadh.
- NAD+ + (S)-3-Hydroxy-7-Hexadecenoyl Coenzyme A → H+ + NADH + 3-Oxo-7-Hexadecenoyl Coenzyme A in the peroxisome. 3-Hydroxyacyl Coenzyme A Dehydrogenase, encoded by Ehhadh or Hsd17b4.
- CoA + 3-Oxo-7-Hexadecenoyl Coenzyme A → Acetyl Coenzyme A + 5Z-Tetradecenoyl Coenzyme A in the peroxisome. Acetyl Coenzyme A C-Acyltransferase, encoded by Acaa1b or Myo5b.
- Oxygen + 5Z-Tetradecenoyl Coenzyme A → Hydrogen Peroxide + Trans,Cis-Myristo-2,5-Dienoyl Coenzyme A in the peroxisome. Acyl Coenzyme A Oxidase, encoded by Acox3 or Acox1.
- H2O + Trans,Cis-Myristo-2,5-Dienoyl Coenzyme A → Cis-(3S)-Hydroxytetradec-5-Enoyl Coenzyme A in the peroxisome. Enoyl Coenzyme A Hydratase, encoded by Ehhadh.
- NAD+ + Cis-(3S)-Hydroxytetradec-5-Enoyl Coenzyme A → H+ + NADH + 3-Oxomyrist-5-Enoyl Coenzyme A in the peroxisome. 3-Hydroxyacyl Coenzyme A Dehydrogenase, encoded by Ehhadh or Hsd17b4.
- CoA + 3-Oxomyrist-5-Enoyl Coenzyme A → Acetyl Coenzyme A + Cis-Dodec-3-Enoyl Coenzyme A in the peroxisome. Acetyl Coenzyme A C-Acyltransferase, encoded by Acaa1b or Myo5b.
- Cis-Dodec-3-Enoyl Coenzyme A → Trans-Dodec-2-Enoyl Coenzyme A in the peroxisome. Isomerization (C12:1), Peroxisomal, encoded by Ehhadh or Eci2.
- NAD+ + CoA + Oxygen + H2O + Cis-15-Tetracosenoyl Coenzyme A → H+ + NADH + Acetyl Coenzyme A + Hydrogen Peroxide + 13-Docosenoyl Coenzyme A in the peroxisome. Fatty Acid Beta Oxidation (C24:1->C22:1), Peroxisomal, encoded by Acox1 and Ehhadh and Hsd17b4 and Acaa1b.
- NAD+ + CoA + Oxygen + H2O + 13-Docosenoyl Coenzyme A → H+ + NADH + Acetyl Coenzyme A + Hydrogen Peroxide + 11-Eicosenoyl Coenzyme A in the peroxisome. Fatty Acid Beta Oxidation (C22:1->C20:1), Peroxisomal, encoded by Acox1 and Ehhadh and Hsd17b4 and Acaa1b.
- NAD+ + CoA + Oxygen + H2O + 11-Eicosenoyl Coenzyme A → H+ + NADH + Acetyl Coenzyme A + Hydrogen Peroxide + 9-Octadecenoyl Coenzyme A in the peroxisome. Fatty Acid Beta Xoidation (C20:1->C18:1), Peroxisomal, encoded by Acox1 and Ehhadh and Hsd17b4 and Acaa1b.
- NAD+ + CoA + Oxygen + H2O + 9-Octadecenoyl Coenzyme A → H+ + NADH + Acetyl Coenzyme A + Hydrogen Peroxide + 7-Hexadecenoyl Coenzyme A in the peroxisome. Fatty Acid Beta Xoidation (C18:1->C16:1), Peroxisomal, encoded by Acox1 and Ehhadh and Hsd17b4 and Acaa1b.
- NAD+ + CoA + Oxygen + H2O + 7-Hexadecenoyl Coenzyme A → H+ + NADH + Acetyl Coenzyme A + Hydrogen Peroxide + 5-Tetradecenoyl Coenzyme A in the peroxisome. Fatty Acid Beta Xoidation (C16:1->C14:1), Peroxisomal, encoded by Acox1 and Ehhadh and Hsd17b4 and Acaa1b.
- NAD+ + CoA + Oxygen + H2O + 5-Tetradecenoyl Coenzyme A → H+ + NADH + Acetyl Coenzyme A + Hydrogen Peroxide + Cis-Dodec-3-Enoyl Coenzyme A in the peroxisome. Fatty Acid Beta Xoidation (C14:1->C12:1), Peroxisomal, encoded by Acox1 and Ehhadh and Hsd17b4 and Acaa1b.
- Oxygen + Cis-15-Tetracosenoyl Coenzyme A → Hydrogen Peroxide + Trans,Cis-2,15-Tetracosadienoyl Coenzyme A in the peroxisome. Acyl Coenzyme A Oxidase, encoded by Acox3 or Acox1.
- H2O + Trans,Cis-2,15-Tetracosadienoyl Coenzyme A → 3(S)-Hydroxy-Cis-15-Tetracosaenoyl Coenzyme A in the peroxisome. Enoyl Coenzyme A Hydratase, encoded by Ehhadh.
- NAD+ + 3(S)-Hydroxy-Cis-15-Tetracosaenoyl Coenzyme A → H+ + NADH + 3-Oxo-Cis-15-Tetracosaenoyl Coenzyme A in the peroxisome. 3-Hydroxyacyl Coenzyme A Dehydrogenase, encoded by Ehhadh or Hsd17b4.
- CoA + 3-Oxo-Cis-15-Tetracosaenoyl Coenzyme A → Acetyl Coenzyme A + Docosenoyl Coenzyme A in the peroxisome. Acetyl Coenzyme A C-Acyltransferase, encoded by Acaa1b or Myo5b.
- Oxygen + Docosenoyl Coenzyme A → Hydrogen Peroxide + Trans,Cis-2,13-Docosadienoyl Coenzyme A in the peroxisome. Acyl Coenzyme A Oxidase, encoded by Acox3 or Acox1.
- H2O + Trans,Cis-2,13-Docosadienoyl Coenzyme A → 3(S)-Hydroxy-13Cis-Docosenoyl Coenzyme A in the peroxisome. Enoyl Coenzyme A Hydratase, encoded by Ehhadh.
- NAD+ + 3(S)-Hydroxy-13Cis-Docosenoyl Coenzyme A → H+ + NADH + 3-Oxo-13Cis-Docosenoyl Coenzyme A in the peroxisome. 3-Hydroxyacyl Coenzyme A Dehydrogenase, encoded by Ehhadh or Hsd17b4.
- CoA + 3-Oxo-13Cis-Docosenoyl Coenzyme A → Acetyl Coenzyme A + 11Z-Eicosenoyl Coenzyme A in the peroxisome. Acetyl Coenzyme A C-Acyltransferase, encoded by Acaa1b or Myo5b.
- Oxygen + 11Z-Eicosenoyl Coenzyme A → Hydrogen Peroxide + Trans,Cis-2,11-Eicosadienoyl Coenzyme A in the peroxisome. Acyl Coenzyme A Oxidase, encoded by Acox3 or Acox1.
- H2O + Trans,Cis-2,11-Eicosadienoyl Coenzyme A → 3(S)-Hydroxy-11-Cis-Eicosenoyl Coenzyme A in the peroxisome. Enoyl Coenzyme A Hydratase, encoded by Ehhadh.
- NAD+ + 3(S)-Hydroxy-11-Cis-Eicosenoyl Coenzyme A → H+ + NADH + 3-Oxo-11-Cis-Eicosenoyl Coenzyme A in the peroxisome. 3-Hydroxyacyl Coenzyme A Dehydrogenase, encoded by Ehhadh or Hsd17b4.
- CoA + 3-Oxo-11-Cis-Eicosenoyl Coenzyme A → Acetyl Coenzyme A + Octadecenoyl Coenzyme A (N-C18:1 Coenzyme A) in the peroxisome. Acetyl Coenzyme A C-Acyltransferase, encoded by Acaa1b or Myo5b.
- 7 H2O + 7 CoA + 7 NAD+ + 6 FAD + 10Z-Heptadecenoyl Coenzyme A → 7 H+ + 7 NADH + 7 Acetyl Coenzyme A + Propanoyl Coenzyme A + 6 FADH2 in the mitochondrion. HMR 3396, no gene assigned.
- 7 H2O + 7 CoA + 7 NAD+ + 6 FAD + 9Z-Heptadecenoyl Coenzyme A → 7 H+ + 7 NADH + 7 Acetyl Coenzyme A + Propanoyl Coenzyme A + 6 FADH2 in the mitochondrion. HMR 3397, no gene assigned.
- 6 H2O + 6 CoA + 6 NAD+ + 5 FAD + 9E-Tetradecenoyl Coenzyme A → 6 H+ + 6 NADH + 7 Acetyl Coenzyme A + 5 FADH2 in the mitochondrion. Enoyl Coenzyme A Hydratase, encoded by Acaa1b or Hsd17b10 or Acadvl or Hadha or Acadl or Acadm or Echs1 or Hadhb or Hadh or Acaa2 or Acad9.
- 8 H2O + 8 CoA + 8 NAD+ + 7 FAD + 13Z-Octadecenoyl Coenzyme A → 8 H+ + 8 NADH + 9 Acetyl Coenzyme A + 7 FADH2 in the mitochondrion. Enoyl Coenzyme A Hydratase, encoded by Acaa1b or Hsd17b10 or Acadvl or Hadha or Acadl or Acadm or Echs1 or Hadhb or Hadh or Acaa2 or Acad9.
- 8 H2O + 8 CoA + 8 NAD+ + 7 FAD + 9E-Octadecenoic Acid → 8 H+ + 8 NADH + 9 Acetyl Coenzyme A + 7 FADH2 in the mitochondrion. Enoyl Coenzyme A Hydratase, encoded by Acaa1b or Hsd17b10 or Acadvl or Hadha or Acadl or Acadm or Echs1 or Hadhb or Hadh or Acaa2 or Acad9.
- 8 H2O + 8 CoA + 8 NAD+ + 7 FAD + 7Z-Octadecenoyl Coenzyme A → 8 H+ + 8 NADH + 9 Acetyl Coenzyme A + 7 FADH2 in the mitochondrion. Enoyl Coenzyme A Hydratase, encoded by Acaa1b or Hsd17b10 or Acadvl or Hadha or Acadl or Acadm or Echs1 or Hadhb or Hadh or Acaa2 or Acad9.
- 9 H2O + 9 CoA + 9 NAD+ + 8 FAD + 9Z-Eicosenoyl Coenzyme A → 9 H+ + 9 NADH + 10 Acetyl Coenzyme A + 8 FADH2 in the mitochondrion. Enoyl Coenzyme A Hydratase, encoded by Acaa1b or Hsd17b10 or Acadvl or Hadha or Acadl or Acadm or Echs1 or Hadhb or Hadh or Acaa2 or Acad9.
- 9 H2O + 9 CoA + 9 NAD+ + 7 FAD + 8Z,11Z-Eicosadienoyl Coenzyme A → 9 H+ + 9 NADH + 10 Acetyl Coenzyme A + 7 FADH2 in the mitochondrion. Enoyl Coenzyme A Hydratase, encoded by Acaa1b or Hsd17b10 or Acadvl or Hadha or Acadl or Acadm or Echs1 or Hadhb or Hadh or Acaa2 or Acad9.
- 9 H2O + 9 CoA + 9 NAD+ + 6 FAD + 5Z,8Z,11Z-Eicosatrienoyl Coenzyme A → 9 H+ + 9 NADH + 10 Acetyl Coenzyme A + 6 FADH2 in the mitochondrion. Enoyl Coenzyme A Hydratase, encoded by Acaa1b or Hsd17b10 or Acadvl or Hadha or Acadl or Acadm or Echs1 or Hadhb or Hadh or Acaa2 or Acad9.
- 10 H2O + 10 CoA + 10 NAD+ + 9 FAD + 11Z-Docosenoyl Coenzyme A → 10 H+ + 10 NADH + 11 Acetyl Coenzyme A + 9 FADH2 in the mitochondrion. Enoyl Coenzyme A Hydratase, encoded by Acaa1b or Hsd17b10 or Acadvl or Hadha or Acadl or Acadm or Echs1 or Hadhb or Hadh or Acaa2 or Acad9.
- 9 H2O + 9 CoA + 9 NAD+ + 7 FAD + (11Z,14Z)-Icosadienoyl Coenzyme A → 9 H+ + 9 NADH + 10 Acetyl Coenzyme A + 7 FADH2 in the mitochondrion. Enoyl Coenzyme A Hydratase, encoded by Acaa1b or Hsd17b10 or Acadvl or Hadha or Acadl or Acadm or Echs1 or Hadhb or Hadh or Acaa2 or Acad9.
- 10 H2O + 10 CoA + 10 NAD+ + 8 FAD + 13Z,16Z-Docosadienoyl Coenzyme A → 10 H+ + 10 NADH + 11 Acetyl Coenzyme A + 8 FADH2 in the mitochondrion. Enoyl Coenzyme A Hydratase, encoded by Acaa1b or Hsd17b10 or Acadvl or Hadha or Acadl or Acadm or Echs1 or Hadhb or Hadh or Acaa2 or Acad9.
- 10 H2O + 10 CoA + 10 NAD+ + 7 FAD + 10Z,13Z,16Z-Docosatrienoyl Coenzyme A → 10 H+ + 10 NADH + 11 Acetyl Coenzyme A + 7 FADH2 in the mitochondrion. Enoyl Coenzyme A Hydratase, encoded by Acaa1b or Hsd17b10 or Acadvl or Hadha or Acadl or Acadm or Echs1 or Hadhb or Hadh or Acaa2 or Acad9.
- 9 H2O + 9 CoA + 9 NAD+ + 6 FAD + 11Z,14Z,17Z-Eicosatrienoyl Coenzyme A → 9 H+ + 9 NADH + 10 Acetyl Coenzyme A + 6 FADH2 in the mitochondrion. Enoyl Coenzyme A Hydratase, encoded by Acaa1b or Hsd17b10 or Acadvl or Hadha or Acadl or Acadm or Echs1 or Hadhb or Hadh or Acaa2 or Acad9.
- 10 H2O + 10 CoA + 10 NAD+ + 7 FAD + 13Z,16Z,19Z-Docosatrienoyl Coenzyme A → 10 H+ + 10 NADH + 11 Acetyl Coenzyme A + 7 FADH2 in the mitochondrion. Enoyl Coenzyme A Hydratase, encoded by Acaa1b or Hsd17b10 or Acadvl or Hadha or Acadl or Acadm or Echs1 or Hadhb or Hadh or Acaa2 or Acad9.
- 10 H2O + 10 CoA + 10 NAD+ + 6 FAD + 10Z,13Z,16Z,19Z-Docosatetraenoyl Coenzyme A → 10 H+ + 10 NADH + 11 Acetyl Coenzyme A + 6 FADH2 in the mitochondrion. Enoyl Coenzyme A Hydratase, encoded by Acaa1b or Hsd17b10 or Acadvl or Hadha or Acadl or Acadm or Echs1 or Hadhb or Hadh or Acaa2 or Acad9.
- FADH2 + Electron Transfer Flavoprotein Oxidized → FAD + Electron Transfer Flavoprotein Reduced in the mitochondrion. Electron transfer flavoprotein, encoded by Etfb and Etfa.
- Ubiquinone-10 + Electron Transfer Flavoprotein Reduced → Ubiquinol-10 + Electron Transfer Flavoprotein Oxidized in the mitochondrion. Electron transfer flavoprotein-ubiquinone oxidoreductase, encoded by Etfdh.
- ATP + CoA + Pentadecanoic Acid → AMP + Diphosphate + Pentadecanoyl Coenzyme A in the cytoplasm. Fatty-acid--CoA ligase, encoded by Acsl4 or Acsl1 or Acsl3.
- H2O + Pentadecanoyl Coenzyme A → H+ + CoA + Pentadecanoic Acid in the cytoplasm. Palmitoyl Coenzyme A Hydrolase, encoded by Acot7 or Acot2 or Baat or Acot4 or Acot3 or Acot6.
- ATP + CoA + Hexadecanoate (N-C16:0) → AMP + Diphosphate + Palmitoyl Coenzyme A (N-C16:0 Coenzyme A) in the cytoplasm. Fatty acid  CoA ligase  hexadecanoate (EC 6.2.1.3), encoded by Acsl3 or Acsl5 or Acsl1 or Acsl4 or Acsbg2.
- H2O + Palmitoyl Coenzyme A (N-C16:0 Coenzyme A) → H+ + CoA + Hexadecanoate (N-C16:0) in the cytoplasm. Fatty-acid-CoA thioesterase (hexadecanoate) (EC 3.1.2.2, 3.1.2.22), no gene assigned.
- ATP + CoA + Margaric Acid → AMP + Diphosphate + Heptadecanoyl Coenzyme A in the cytoplasm. Fatty-acid--CoA ligase, encoded by Acsl4 or Acsl1 or Acsl3.
- H2O + Heptadecanoyl Coenzyme A → H+ + CoA + Margaric Acid in the cytoplasm. Palmitoyl Coenzyme A Hydrolase, encoded by Acot7 or Acot2 or Baat or Acot4 or Acot3 or Acot6.
- ATP + CoA + Linoleate → AMP + Diphosphate + Linoleic Coenzyme A in the cytoplasm. Linoleic acid:CoA ligase (AMP-forming) (EC 6.2.1.3), encoded by Acsl1 or Acsl4 or Acsbg2 or Acsl3.
- H+ + Linoleic Coenzyme A + Malonyl Coenzyme A → CO2 + CoA + 3-Oxoeicosa-Cis,Cis-11,14-Dienoyl Coenzyme A in the cytoplasm. RE3161, encoded by Elovl4 or Elovl6 or Elovl5 or Elovl2.
- H+ + NADPH + 3-Oxoeicosa-Cis,Cis-11,14-Dienoyl Coenzyme A ⇌ NADP+ + (3S)-Hydroxy-Eicosa-Cis,Cis-11,14-Dienoyl Coenzyme A in the cytoplasm. RE3162, no gene assigned.
- (3S)-Hydroxy-Eicosa-Cis,Cis-11,14-Dienoyl Coenzyme A ⇌ H2O + Trans,Cis,Cis-2,11,14-Eicosatrienoyl Coenzyme A in the cytoplasm. RE3163, no gene assigned.
- H+ + NADPH + Trans,Cis,Cis-2,11,14-Eicosatrienoyl Coenzyme A ⇌ NADP+ + (11Z,14Z)-Icosadienoyl Coenzyme A in the cytoplasm. RE3164, no gene assigned.
- H2O + (11Z,14Z)-Icosadienoyl Coenzyme A → H+ + CoA + Cis,Cis-11,14-Eicosadienoic Acid in the cytoplasm. Acylcoa Hydrolase, Cis, Cis-11, 14-Eicosadienoyl Coenzyme A, no gene assigned.
- H2O + (11Z,14Z)-Icosadienoyl Coenzyme A → H+ + CoA + 11Z,14Z-Eicosadienoic Acid in the cytoplasm. Palmitoyl Coenzyme A Hydrolase, encoded by Acot7 or Acot2 or Baat or Acot4 or Acot3 or Acot6.
- H2O + Trans,Cis,Cis-2,11,14-Eicosatrienoyl Coenzyme A → H+ + CoA + Trans,Cis,Cis-2,11,14-Eicosatrienoic Acid in the cytoplasm. Hydrolysis of Trans, Cis, Cis-2, 11, 14-Eicosatrienoyl Coenzyme A to Trans, Cis, Cis-2, 11, 14-Eicosatrienoic Acid, encoded by Acot3 or Acot7 or Acot11 or Acot13.
- H2O + Linoleic Coenzyme A → H+ + CoA + Linoleate in the cytoplasm. Linoleoyl-CoA hydrolase (18:2(9Z,12Z)) (EC 3.1.2.2), encoded by Acot7 or Acot2 or Baat or Acot4 or Acot3 or Acot6.
- Oxygen + H+ + NADPH + Linoleate → H2O + NADP+ + 9,10-Epoxyoctadecenoic acid (9(10)-EpOME) in the cytoplasm. Formation of 9 (10)-Epome, encoded by Cyp2d22.
- ATP + CoA + Linoelaidic Acid (All Trans C18:2) → AMP + Diphosphate + (6Z,9Z)-Octadecadienoyl Coenzyme A in the cytoplasm. Fatty-acid--CoA ligase, encoded by Acsl1.
- H2O + (6Z,9Z)-Octadecadienoyl Coenzyme A → H+ + CoA + Linoelaidic Acid (All Trans C18:2) in the cytoplasm. Palmitoyl Coenzyme A Hydrolase, encoded by Acot7 or Acot2 or Baat or Acot4 or Acot3 or Acot6.
- ATP + CoA + Gamma-Linolenate → AMP + Diphosphate + Gamma-Linolenoyl Coenzyme A in the cytoplasm. Gamma-Linolenic acid:CoA ligase (AMP-forming), encoded by Acsl1 or Acsl4 or Acsl3 or Acsbg2 or Acsl6 or Acsl5.
- H+ + Gamma-Linolenoyl Coenzyme A + Malonyl Coenzyme A → CO2 + CoA + 3-Oxo-Dihomo-Gama-Linolenoyl Coenzyme A in the cytoplasm. RE3103, encoded by Elovl4 or Elovl6 or Elovl5 or Elovl2.
- H2O + Gamma-Linolenoyl Coenzyme A → H+ + CoA + Gamma-Linolenate in the cytoplasm. Gamma-Linolenoyl-CoA hydrolase (18:3(6Z,9Z,12Z)) (EC 3.1.2.2), encoded by Acot7 or Acot2 or Baat or Acot4 or Acot3 or Acot6.
- ATP + CoA + Stearidonic Acid C18:4, N-3 → AMP + Diphosphate + Stearidonoyl Coenzyme A in the cytoplasm. Fatty-acid--CoA ligase, encoded by Acsl1.
- H+ + Stearidonoyl Coenzyme A + Malonyl Coenzyme A → CO2 + CoA + 3-Keto-Eicosa-8,11,14,17-All-Cis-Tetraenoyl Coenzyme A in the cytoplasm. RE3110, encoded by Elovl4 or Elovl6 or Elovl5 or Elovl2.
- H+ + NADPH + 3-Keto-Eicosa-8,11,14,17-All-Cis-Tetraenoyl Coenzyme A ⇌ NADP+ + 3(S)-Hydroxy-All-Cis-8,11,14,17-Eicosatetraenoyl Coenzyme A in the cytoplasm. RE3112, no gene assigned.
- 3(S)-Hydroxy-All-Cis-8,11,14,17-Eicosatetraenoyl Coenzyme A ⇌ H2O + Eicosa-2E,8Z,11Z,14Z,17Z-Pentaenoyl Coenzyme A in the cytoplasm. RE3113, no gene assigned.
- H+ + NADPH + Eicosa-2E,8Z,11Z,14Z,17Z-Pentaenoyl Coenzyme A ⇌ NADP+ + (8Z,11Z,14Z,17Z)-Eicosatetraenoyl Coenzyme A in the cytoplasm. RE3106, no gene assigned.
- H+ + (8Z,11Z,14Z,17Z)-Eicosatetraenoyl Coenzyme A + Malonyl Coenzyme A → CO2 + CoA + 3-Oxo-Docosa-10,13,16,19-All-Cis-Tetraenoyl Coenzyme A in the cytoplasm. RE3170, encoded by Elovl4 or Elovl6 or Elovl5 or Elovl2.
- H+ + NADPH + 3-Oxo-Docosa-10,13,16,19-All-Cis-Tetraenoyl Coenzyme A ⇌ NADP+ + 3(S)-Hydroxy-Docosa-10,13,16,19-All-Cis-Tetraenoyl Coenzyme A in the cytoplasm. RE3171, no gene assigned.
- 3(S)-Hydroxy-Docosa-10,13,16,19-All-Cis-Tetraenoyl Coenzyme A ⇌ H2O + Trans,Cis,Cis,Cis,Cis-2,10,13,16,19-Docosapentaenoyl Coenzyme A in the cytoplasm. RE3172, no gene assigned.
- H+ + NADPH + Trans,Cis,Cis,Cis,Cis-2,10,13,16,19-Docosapentaenoyl Coenzyme A ⇌ NADP+ + 10Z,13Z,16Z,19Z-Docosatetraenoyl Coenzyme A in the cytoplasm. RE3169, no gene assigned.
- H+ + Malonyl Coenzyme A + 10Z,13Z,16Z,19Z-Docosatetraenoyl Coenzyme A → CO2 + CoA + 3-Oxo-Tetracosa-12,15,18,21-All-Cis-Tetraenoyl Coenzyme A in the cytoplasm. RE3174, encoded by Elovl4 or Elovl6 or Elovl5 or Elovl2.
- H2O + 10Z,13Z,16Z,19Z-Docosatetraenoyl Coenzyme A → H+ + CoA + 10Z,13Z,16Z,19Z-Docosatetraenoic Acid in the cytoplasm. Palmitoyl Coenzyme A Hydrolase, encoded by Acot7 or Acot2 or Baat or Acot4 or Acot3 or Acot6.
- H2O + (8Z,11Z,14Z,17Z)-Eicosatetraenoyl Coenzyme A → H+ + CoA + Omega-3-Arachidonic Acid in the cytoplasm. Palmitoyl Coenzyme A Hydrolase, encoded by Acot7 or Acot2 or Baat or Acot4 or Acot3 or Acot6.
- ATP + CoA + Omega-3-Arachidonic Acid → AMP + Diphosphate + (8Z,11Z,14Z,17Z)-Eicosatetraenoyl Coenzyme A in the cytoplasm. Fatty-acid--CoA ligase, encoded by Acsl1.
- H2O + Stearidonoyl Coenzyme A → H+ + CoA + Stearidonic Acid C18:4, N-3 in the cytoplasm. Palmitoyl Coenzyme A Hydrolase, encoded by Acot7 or Acot2 or Baat or Acot4 or Acot3 or Acot6.
- ATP + 8 H+ + CoA + Stearidonic Acid C18:4, N-3 → AMP + Diphosphate + Stearoyl Coenzyme A (N-C18:0 Coenzyme A) in the cytoplasm. Long-Chain-Fatty-Acid---Coa Ligase, encoded by Acsl4 or Acsl3 or Acsbg2 or Slc27a2 or Acsl1 or Acsl6 or Acsl5.
- ATP + CoA + Arachidonate → AMP + Diphosphate + Arachidonoyl Coenzyme A in the cytoplasm. Fatty-acid--CoA ligase (EC 6.2.1.15), encoded by Acsl3 or Acsl1 or Acsl4 or Acsbg2.
- H+ + Arachidonoyl Coenzyme A + Malonyl Coenzyme A → CO2 + CoA + 3-Oxo-Docosa-7,10,13,16-All-Cis-Tetraenoyl Coenzyme A in the cytoplasm. RE3151, encoded by Elovl4 or Elovl6 or Elovl5 or Elovl2.
- H+ + NADPH + 3-Oxo-Docosa-7,10,13,16-All-Cis-Tetraenoyl Coenzyme A ⇌ NADP+ + 3(S)-Hydroxy-Docosa-7,10,13,16-All-Cis-Tetraenoyl Coenzyme A in the cytoplasm. RE3152, no gene assigned.
- 3(S)-Hydroxy-Docosa-7,10,13,16-All-Cis-Tetraenoyl Coenzyme A ⇌ H2O + 2E,7Z,10Z,13Z,16Z-Docosapentaenoyl Coenzyme A in the cytoplasm. RE3153, no gene assigned.
- H2O + Arachidonoyl Coenzyme A → H+ + CoA + Arachidonate in the cytoplasm. Palmitoyl Coenzyme A Hydrolase, encoded by Acot7 or Acot2 or Baat or Acot4 or Acot3 or Acot6.
- ATP + CoA + Timnodonic Acid C20:5, N-3 → AMP + Diphosphate + Eicosa-5,8,11,14,17-All-Cis-Pentaenoyl Coenzyme A in the cytoplasm. Fatty-acid--CoA ligase, encoded by Acsl1.
- H+ + Eicosa-5,8,11,14,17-All-Cis-Pentaenoyl Coenzyme A + Malonyl Coenzyme A → CO2 + CoA + 3-Oxo-Docosa-7,10,13,16,19-All-Cis-Pentaenoyl Coenzyme A in the cytoplasm. RE3120, encoded by Elovl4 or Elovl6 or Elovl5 or Elovl2.
- H+ + NADPH + 3-Oxo-Docosa-7,10,13,16,19-All-Cis-Pentaenoyl Coenzyme A ⇌ NADP+ + 3(S)-Hydroxy-Docosa-7,10,13,16,19-All-Cis-Pentaenoyl Coenzyme A in the cytoplasm. RE3121, no gene assigned.
- 3(S)-Hydroxy-Docosa-7,10,13,16,19-All-Cis-Pentaenoyl Coenzyme A ⇌ H2O + 2-Trans-7,10,13,16,19-All-Cis-Docosahexaenoyl Coenzyme A in the cytoplasm. RE3122, no gene assigned.
- H+ + NADPH + 2-Trans-7,10,13,16,19-All-Cis-Docosahexaenoyl Coenzyme A ⇌ NADP+ + Docosa-7,10,13,16,19-All-Cis-Pentaenoyl Coenzyme A in the cytoplasm. RE3119, no gene assigned.
- H2O + Docosa-7,10,13,16,19-All-Cis-Pentaenoyl Coenzyme A → H+ + CoA + Docosapentaenoic Acid in the cytoplasm. Palmitoyl Coenzyme A Hydrolase, encoded by Acot7 or Acot2 or Baat or Acot4 or Acot3 or Acot6.
- ATP + CoA + Docosapentaenoic Acid → AMP + Diphosphate + Docosa-7,10,13,16,19-All-Cis-Pentaenoyl Coenzyme A in the cytoplasm. Fatty-acid--CoA ligase, encoded by Acsl1.
- H2O + Eicosa-5,8,11,14,17-All-Cis-Pentaenoyl Coenzyme A → H+ + CoA + Timnodonic Acid C20:5, N-3 in the cytoplasm. Palmitoyl Coenzyme A Hydrolase, encoded by Acot7 or Acot2 or Baat or Acot4 or Acot3 or Acot6.
- ATP + CoA + Adrenic Acid → AMP + Diphosphate + Adrenoyl Coenzyme A in the cytoplasm. Fatty-acid--CoA ligase, encoded by Acsl1.
- H2O + Adrenoyl Coenzyme A → H+ + CoA + Adrenic Acid in the cytoplasm. Palmitoyl Coenzyme A Hydrolase, encoded by Acot7 or Acot2 or Baat or Acot4 or Acot3 or Acot6.
- ATP + CoA + (4Z,7Z,10Z,13Z,16Z)-Docosa-4,7,10,13,16-Pentaenoic Acid → AMP + Diphosphate + (4Z,7Z,10Z,13Z,16Z)-Docosapentaenoyl Coenzyme A in the cytoplasm. Fatty-acid--CoA ligase, encoded by Acsl1.
- H2O + (4Z,7Z,10Z,13Z,16Z)-Docosapentaenoyl Coenzyme A → H+ + CoA + (4Z,7Z,10Z,13Z,16Z)-Docosa-4,7,10,13,16-Pentaenoic Acid in the cytoplasm. Palmitoyl Coenzyme A Hydrolase, encoded by Acot7 or Acot2 or Baat or Acot4 or Acot3 or Acot6.
- ATP + CoA + Cervonic Acid, C22:6 N-3 → AMP + Diphosphate + Cervonyl Coenzyme A in the cytoplasm. Fatty-acid--CoA ligase, encoded by Acsl1.
- H2O + Cervonyl Coenzyme A → H+ + CoA + Cervonic Acid, C22:6 N-3 in the cytoplasm. Palmitoyl Coenzyme A Hydrolase, encoded by Acot7 or Acot2 or Baat or Acot4 or Acot3 or Acot6.
- ATP + CoA + 9Z,12Z,15Z,18Z-Tetracosatetraenoic Acid → AMP + Diphosphate + (9Z,12Z,15Z,18Z)-Tetracosatetraenoyl Coenzyme A in the cytoplasm. Fatty-acid--CoA ligase, encoded by Acsl1.
- H2O + (9Z,12Z,15Z,18Z)-Tetracosatetraenoyl Coenzyme A → H+ + CoA + 9Z,12Z,15Z,18Z-Tetracosatetraenoic Acid in the cytoplasm. Palmitoyl Coenzyme A Hydrolase, encoded by Acot7 or Acot2 or Baat or Acot4 or Acot3 or Acot6.
- ATP + CoA + 6Z,9Z,12Z,15Z,18Z-Tetracosapentaenoic Acid → AMP + Diphosphate + Tetracosa-6,9,12,15,18-All-Cis-Pentaenoyl Coenzyme A in the cytoplasm. Fatty-acid--CoA ligase, encoded by Acsl1.
- H2O + Tetracosa-6,9,12,15,18-All-Cis-Pentaenoyl Coenzyme A → H+ + CoA + 6Z,9Z,12Z,15Z,18Z-Tetracosapentaenoic Acid in the cytoplasm. Palmitoyl Coenzyme A Hydrolase, encoded by Acot7 or Acot2 or Baat or Acot4 or Acot3 or Acot6.
- ATP + CoA + 9Z,12Z,15Z,18Z,21Z-Tetracosapentaenoic Acid → AMP + Diphosphate + (9Z,12Z,15Z,18Z,21Z)-Tetracosapentaenoyl Coenzyme A in the cytoplasm. Fatty-acid--CoA ligase, encoded by Acsl1.
- H2O + (9Z,12Z,15Z,18Z,21Z)-Tetracosapentaenoyl Coenzyme A → H+ + CoA + 9Z,12Z,15Z,18Z,21Z-Tetracosapentaenoic Acid in the cytoplasm. Palmitoyl Coenzyme A Hydrolase, encoded by Acot7 or Acot2 or Baat or Acot4 or Acot3 or Acot6.
- ATP + CoA + 6Z,9Z,12Z,15Z,18Z,21Z-Tetracosahexaenoic Acid → AMP + Diphosphate + Tetracosa-6,9,12,15,18,21-All-Cis-Hexaenoyl Coenzyme A in the cytoplasm. Fatty-acid--CoA ligase, encoded by Acsl1.
- H2O + Tetracosa-6,9,12,15,18,21-All-Cis-Hexaenoyl Coenzyme A → H+ + CoA + 6Z,9Z,12Z,15Z,18Z,21Z-Tetracosahexaenoic Acid in the cytoplasm. Palmitoyl Coenzyme A Hydrolase, encoded by Acot7 or Acot2 or Baat or Acot4 or Acot3 or Acot6.
- ATP + CoA + Cerotic Acid → AMP + Diphosphate + Hexacosanoyl Coenzyme A in the cytoplasm. Fatty-acid--CoA ligase (n-C26:0), encoded by Acsl1.
- H2O + Hexacosanoyl Coenzyme A → H+ + CoA + Cerotic Acid in the cytoplasm. Palmitoyl Coenzyme A Hydrolase, encoded by Acot7 or Acot2 or Baat or Acot4 or Acot3 or Acot6.
- 2-Hydroxyphytanoyl Coenzyme A → Formyl Coenzyme A + Pristanal in the peroxisome. 2-Hydroxyphytanoyl Coenzyme A Lyase, encoded by Hacl1.
- NAD+ + H2O + Pristanal ⇌ 2 H+ + NADH + Pristanic Acid in the peroxisome. Long-Chain-Aldehyde Dehydrogenase, no gene assigned.
- CoA + ATP + Pristanic Acid → AMP + Diphosphate + (2S)-Pristanoyl Coenzyme A in the peroxisome. Long-Chain-Fatty-Acid- Coenzyme A Ligase, encoded by Slc27a2 or Acsl4 or Acsl3 or Acsl1 or Acsl5 or Acsl6.
- (2S)-Pristanoyl Coenzyme A ⇌ (2R)-Pristanoyl Coenzyme A in the peroxisome. Alpha-Methylacyl Coenzyme A Racemase, encoded by Amacr.
- (2R)-Pristanoyl Coenzyme A ⇌ Pristanoyl Coenzyme A in the peroxisome. Alpha-Methylacyl Coenzyme A Racemase, encoded by Amacr.
- 3 NAD+ + 3 CoA + 2 Oxygen + 3 H2O + Pristanoyl Coenzyme A → 3 H+ + 3 NADH + Acetyl Coenzyme A + 2 Hydrogen Peroxide + 4,8 Dimethylnonanoyl Coenzyme A + 2 Propanoyl Coenzyme A in the peroxisome. Peroxisomal lumped long chain fatty acid oxidation, encoded by Hsd17b4 and Acox3 and Acaa1b and Ehhadh.
- H2O + Pristanoyl Coenzyme A → H+ + CoA + Pristanic Acid in the peroxisome. Peroxisomal acyl-CoA thioesterase, encoded by Acot2.
- CoA + ATP + Pristanic Acid → AMP + Diphosphate + (2R)-Pristanoyl Coenzyme A in the peroxisome. RE3079X, encoded by Slc27a2.
- CoA + ATP + Pristanic Acid → AMP + Diphosphate + Pristanoyl Coenzyme A in the peroxisome. Fatty acid activation(C15)x, encoded by Slc27a2.
- NAD+ + CoA + Oxygen + H2O + Pristanoyl Coenzyme A → H+ + NADH + Hydrogen Peroxide + Propanoyl Coenzyme A + 4,8,12-Trimethyl Tridecanoyl Coenzyme A in the peroxisome. Fatty Acid Beta Oxidation (C15Br->C13Br), Peroxisomal, encoded by Acox3 and Ehhadh and Hsd17b4 and Acaa1b.
- NAD+ + CoA + Oxygen + H2O + 4,8,12-Trimethyl Tridecanoyl Coenzyme A → H+ + NADH + Acetyl Coenzyme A + Hydrogen Peroxide + 2,6,10-Trimethyl Undecanoyl Coenzyme A in the peroxisome. Fatty Acid Beta Oxidation (C13Br->C11Br), Peroxisomal, encoded by Acox3 and Ehhadh and Hsd17b4 and Acaa1b.
- H+ + NAD+ + CoA + Oxygen + H2O + 2,6,10-Trimethyl Undecanoyl Coenzyme A → NADH + Hydrogen Peroxide + 4,8 Dimethylnonanoyl Coenzyme A + Propanoyl Coenzyme A in the peroxisome. Fatty Acid Beta Oxidation (C11Br->C9Br), Peroxisomal, encoded by Acox3 and Ehhadh and Hsd17b4 and Acaa1b.
- Oxygen + (2S)-Pristanoyl Coenzyme A → Hydrogen Peroxide + Trans-2,3-Dehydropristanoyl Coenzyme A in the peroxisome. Acyl Coenzyme A Oxidase, encoded by Acox3 or Acox2 or Acox1.
- H2O + Trans-2,3-Dehydropristanoyl Coenzyme A ⇌ 3(R)-Hydroxy-Pristanoyl Coenzyme A in the peroxisome. Enoyl Coenzyme A Hydratase, encoded by Ehhadh.
- NAD+ + 3(R)-Hydroxy-Pristanoyl Coenzyme A ⇌ H+ + NADH + 3-Oxopristanoyl Coenzyme A in the peroxisome. 3-Hydroxyacyl Coenzyme A Dehydrogenase, encoded by Hsd17b4 or Ehhadh.
- CoA + 3-Oxopristanoyl Coenzyme A → Propanoyl Coenzyme A + 4,8,12-Trimethyl Tridecanoyl Coenzyme A in the peroxisome. 4, 8, 12-Trimethyltridecanoyl Coenzyme A:Propanoyl Coenzyme A C2-4, 8, 12-Trimethyltridecanoyltransferase, encoded by Acaa1b or Myo5b.
- H+ + Malonyl Coenzyme A → CO2 + Acetyl Coenzyme A in the cytoplasm. Malonyl-CoA Decarboxylase cytoplasmic (EC 4.1.1.9), encoded by Mlycd.
- ATP + Bicarbonate + Acetyl Coenzyme A → ADP + H+ + Orthophosphate + Malonyl Coenzyme A in the cytoplasm. Acetyl-CoA carboxylase (EC 6.4.1.2), encoded by Acaca or (Acaca and Acacb) or (Acacb and Acaca).
- Oxygen + 2-Oxoglutarate + Phytanoyl Coenzyme A → CO2 + 2-Hydroxyphytanoyl Coenzyme A + Succinate in the peroxisome. Phytanoyl-CoA dioxygenase, peroxisomal (EC 1.14.11.18), encoded by Phyh.
- H2O + 2-Hydroxyphytanoyl Coenzyme A + NADP+ → 2 H+ + Formyl Coenzyme A + NADPH + Pristanic Acid in the peroxisome. Fatty acid alpha oxidation(2-Hydroxyphytanoyl-CoA)(nadp)x, encoded by Hacl1 and Aldh3a2.
- NAD+ + H2O + 2-Hydroxyphytanoyl Coenzyme A → 2 H+ + NADH + Formyl Coenzyme A + Pristanic Acid in the peroxisome. Fatty acid alpha oxidation(2-Hydroxyphytanoyl-CoA)(nad)x, encoded by Hacl1 and Aldh3a2.
- H2O + Phytanoyl Coenzyme A → H+ + CoA + Phytanate in the peroxisome. Peroxisomal acyl-CoA thioesterase, encoded by Acot2.
- CoA + ATP + Phytanate → AMP + Diphosphate + Phytanoyl Coenzyme A in the peroxisome. Phyt fatty acid activation (EC 6.2.1.24), encoded by Slc27a2.
- ATP + CoA + Hexadecenoate (N-C16:1) → AMP + Diphosphate + Trans-Hexadec-2-Enoyl Coenzyme A in the cytoplasm. EC:6.2.1.3, encoded by Acsl4 or Acsl3 or Acsbg2 or Slc27a2 or Acsl1 or Acsl6 or Acsl5.
- ATP + CoA + Hexadecenoate (N-C16:1) → AMP + Diphosphate + Palmitoleyl Coenzyme A in the cytoplasm. Fatty acid  CoA ligase  hexadecenoate, encoded by Acsl1 or Acsbg2.
- H2O + Palmitoleyl Coenzyme A → H+ + CoA + Hexadecenoate (N-C16:1) in the cytoplasm. Fatty-acid-CoA thioesterase (hexadecenoate), encoded by Acot7 or Acot2 or Baat or Acot4 or Acot3 or Acot6.
Boundary reactions, cytoplasm, both ways: Decenoyl Coenzyme A; Octenoyl Coenzyme A; Trans-Dodec-2-Enoyl Coenzyme A; Decadienoyl Coenzyme A; Octadecenoyl Coenzyme A; Tetradecadienoyl Coenzyme A; Tetradecenoyl Coenzyme A.
Boundary reactions, extracellular, both ways: Decanoate (N-C10:0); Cis,Cis-11,14-Eicosadienoic Acid.